Organism: Brassica napus
Source: MapMan bin assignment (PLAZA 5.0)

Genes assigned to this bin (3):
- A04p18810
- BNapus_Darmor_BZH_scaffold_129p00170
- C04p54120

MapMan bin: Cell cycle organisation > DNA replication > elongation > single-stranded-DNA binding RPA complex > component RPA2
Identifier: 13.2.3.5.2
Parent bin: Cell cycle organisation > DNA replication > elongation > single-stranded-DNA binding RPA complex
